Organism: Mixta gaviniae. Proteins placed by automatic annotation (unreviewed entries).

Member: chorismate lyase (EC 4.1.3.40). Genes: ubiC (C2E15_19740, A0A2L0IKH9)
  chorismate = 4-hydroxybenzoate + pyruvate [RHEA:16505]
Member: 4-hydroxybenzoate polyprenyltransferase (EC 2.5.1.39). Genes: ubiA (C2E15_19735, A0A1X1DFI6)
  all-trans-octaprenyl diphosphate + 4-hydroxybenzoate = 4-hydroxy-3-(all-trans-octaprenyl)benzoate + diphosphate [RHEA:27782]
Member: 2-methoxy-6-polyprenyl-1,4-benzoquinol methylase (EC 2.1.1.201); demethylmenaquinone methyltransferase (EC 2.1.1.163). Genes: ubiE (C2E15_20120, A0A1X1DFQ9)
  a 2-methoxy-6-(all-trans-polyprenyl)benzene-1,4-diol + S-adenosyl-L-methionine = a 5-methoxy-2-methyl-3-(all-trans-polyprenyl)benzene-1,4-diol + S-adenosyl-L-homocysteine + H(+) [RHEA:28286]
  a 2-demethylmenaquinol + S-adenosyl-L-methionine = a menaquinol + S-adenosyl-L-homocysteine + H(+) [RHEA:42640]
Member: 4-hydroxy-3-polyprenylbenzoate decarboxylase (EC 4.1.1.98). Genes: ubiD (C2E15_20080, A0A1X1DS55)
  a 4-hydroxy-3-(all-trans-polyprenyl)benzoate + H(+) = a 2-(all-trans-polyprenyl)phenol + CO2 [RHEA:41680]
Member: 3-demethylubiquinol 3-O-methyltransferase (EC 2.1.1.64); 2-polyprenyl-6-hydroxyphenol methylase (EC 2.1.1.222). Genes: ubiG (C2E15_14265, A0A1X1DUI7)
  a 3-demethylubiquinol + S-adenosyl-L-methionine = a ubiquinol + S-adenosyl-L-homocysteine + H(+) [RHEA:44380]
  a 3-(all-trans-polyprenyl)benzene-1,2-diol + S-adenosyl-L-methionine = a 2-methoxy-6-(all-trans-polyprenyl)phenol + S-adenosyl-L-homocysteine + H(+) [RHEA:31411]
Other members. Genes: ubiJ (C2E15_20115, A0A1X1DFF1), C2E15_17240 (A0A1X1E9N6), C2E15_17245 (A0A1X1E9R6), ubiT (C2E15_02810, A0A1X1EAD9), ubiU (C2E15_02805, A0A2L0IC00), ubiV (C2E15_02800, A0A2L0IC13), ubiF (C2E15_06500, A0A2L0IDT3), ubiB (C2E15_20110, A0A2L0IKL8)

Pathway: ubiquinone biosynthesis (cofactor biosynthesis) in Mixta gaviniae.
